2-deoxy-D-ribose 1-phosphate degradation in Scytalidium lignicola

Class: Carbohydrate degradation. Proteins placed by automatic annotation (unreviewed entries).

Sub-pathway: D-glyceraldehyde 3-phosphate and acetaldehyde from 2-deoxy-alpha-D-ribose 1-phosphate
Step 2 of 2: deoxyribose-phosphate aldolase (EC 4.1.2.4). Genes: B7463_g2481 (A0A3E2HKZ8)
  2-deoxy-D-ribose 5-phosphate = D-glyceraldehyde 3-phosphate + acetaldehyde [RHEA:12821]
